Alpha-ribazole biosynthesis in Effusibacillus lacus

Class: Nucleoside biosynthesis. Proteins placed by automatic annotation (unreviewed entries).

Sub-pathway: alpha-ribazole from 5,6-dimethylbenzimidazole
Step 1 of 2: nicotinate-nucleotide--dimethylbenzimidazole phosphoribosyltransferase (EC 2.4.2.21). Genes: cobT (EFBL_0982, A0A292YLV3), cobT (EFBL_2345, A0A292YQM2)
  5,6-dimethylbenzimidazole + nicotinate beta-D-ribonucleotide = alpha-ribazole 5'-phosphate + nicotinate + H(+) [RHEA:11196]
